Lysine metabolism in Knoellia flava TL1
Subsystem of EMBL GEMs Knoellia flava TL1, a genome-scale metabolic model of Knoellia flava TL1. It holds 6 reactions and 5 genes.
The model file names no subsystems; reactions are grouped by the subsystem or pathway that their identifiers have in BiGG, VMH, KEGG or MetaCyc, so a group may be only a fragment of its pathway.

reaction | equation | compartment | EC | gene rule | PMID
LYSMO: Lysine oxygenase | L-Lysine + O2 -> CO2 + H+ + H2O + 5-Aminopentanamide | cytosol | 1.13.12.2 | - | -
APENTAMAH | H2O + 5-Aminopentanamide -> 5-Aminopentanoate + Ammonia | cytosol | 3.5.1.30 | - | -
APTNAT: 5-aminopentanoate:2-oxoglutarate aminotransferase | 2-Oxoglutarate + 5-Aminopentanoate <-> L-Glutamate + 5-Oxopentanoate | cytosol | 2.6.1.48 | WP_035948798.1 | -
OXPTNDH: Glutarate-semialdehyde:NAD+ oxidoreductase | H2O + NAD+ + 5-Oxopentanoate -> 2 H+ + NADH + Glutarate | cytosol | 1.2.1.20 | WP_035910714.1 or WP_035946486.1 or WP_035950939.1 | -
GLCOAS: Glutaryl-CoA synthetase | ATP + CoA + Glutarate -> ADP + Phosphate + Glutaryl-CoA | cytosol | 6.2.1.6 | - | -
GLUTCOADHc: Glutaryl-CoA dehydrogenase (citosol) | FAD + H+ + Glutaryl-CoA -> Crotonoyl-CoA + CO2 + FADH2 | cytosol | 1.3.99.7 | WP_035946251.1 | -